One subsystem of iTO977_v1.00_raven (YeastsModels), a genome-scale metabolic model of Saccharomyces cerevisiae S288C: 32 reactions.

1. Mevalonate kinase, EC 2.7.1.36
   (R)-mevalonate + ATP -> (R)-5-phosphomevalonate + ADP  (cytoplasm)

2. Phosphomevalonate kinase, EC 2.7.4.2
   (R)-5-phosphomevalonate + ATP -> (R)-5-diphosphomevalonate + ADP  (cytoplasm)

3. Diphosphomevalonate decarboxylase, EC 4.1.1.33
   (R)-5-diphosphomevalonate + ATP -> ADP + CO2 + isopentenyl diphosphate + phosphate  (cytoplasm)

4. Dimethylallyltranstransferase, EC 2.5.1.1
   dimethylallyl diphosphate + isopentenyl diphosphate -> diphosphate + geranyl diphosphate  (cytoplasm)

5. Geranyltranstransferase, EC 2.5.1.10
   geranyl diphosphate + isopentenyl diphosphate -> 2-trans,6-trans-farnesyl diphosphate + diphosphate  (cytoplasm)

6. Squalene synthetase, EC 2.5.1.21
   2 2-trans,6-trans-farnesyl diphosphate -> diphosphate + presqualene diphosphate  (cytoplasm)

7. Squalene synthetase, EC 2.5.1.21
   NADPH + presqualene diphosphate -> NADP(+) + diphosphate + squalene  (cytoplasm)

8. 3-hydroxy-3-methylglutaryl-coenzyme A reductase 1, EC 1.1.1.34
   (R)-mevalonate + 2 NADP(+) + coenzyme A <-> (S)-3-hydroxy-3-methylglutaryl-CoA + 2 NADPH  (cytoplasm)

9. Hydroxymethylglutaryl-CoA synthase, EC 2.3.3.10
   (S)-3-hydroxy-3-methylglutaryl-CoA + coenzyme A <-> acetoacetyl-CoA + acetyl-CoA  (cytoplasm)

10. Squalene monooxygenase, EC 1.14.13.132
   NADPH + oxygen + squalene -> (S)-2,3-epoxysqualene + NADP(+)  (cytoplasm)

11. Lanosterol synthase, EC 5.4.99.7
   (S)-2,3-epoxysqualene -> lanosterol  (cytoplasm)

12. Cytochrome P450 51, EC 1.14.13.70
   3 NADPH + lanosterol + 3 oxygen -> 4,4-dimethylcholesta-8,14,24-trienol + 3 NADP(+)  (cytoplasm)

13. C-14 sterol reductase, EC 1.3.1.70
   4,4-dimethylcholesta-8,14,24-trienol + NADPH -> 4,4-dimethylzymosterol + NADP(+)  (cytoplasm)

14. C-4 methylsterol oxidase, EC 1.14.13.72
   4,4-dimethylzymosterol + 3 oxygen -> intermediate methylzymosterol I  (cytoplasm)

15. Sterol-4-alpha-carboxylate 3-dehydrogenase, decarboxylating, EC 1.1.1.170
   intermediate methylzymosterol I -> CO2 + intermediate methylzymosterol II  (cytoplasm)

16. 3-keto-steroid reductase, EC 1.1.1.270
   NADPH + intermediate methylzymosterol II -> 4alpha-methylzymosterol + NADP(+)  (cytoplasm)

17. C-4 methylsterol oxidase, EC 1.14.13.72
   4alpha-methylzymosterol + 3 oxygen -> intermediate zymosterol I  (cytoplasm)

18. Sterol-4-alpha-carboxylate 3-dehydrogenase, decarboxylating, EC 1.1.1.170
   intermediate zymosterol I -> CO2 + intermediate zymosterol II  (cytoplasm)

19. 3-keto-steroid reductase, EC 1.1.1.270
   NADPH + intermediate zymosterol II -> NADP(+) + zymosterol  (cytoplasm)

20. Sterol 24-C-methyltransferase, EC 2.1.1.41
   S-adenosyl-L-methionine + zymosterol -> S-adenosyl-L-homocysteine + fecosterol  (cytoplasm)

21. C-8 sterol isomerase, EC 5.-.-.-
   fecosterol -> episterol  (cytoplasm)

22. C-5 sterol desaturase, EC 1.3.3.-
   NADPH + episterol + oxygen -> 5,7,24(28)-ergostatrienol + NADP(+)  (cytoplasm)

23. Cytochrome P450 61, EC 1.14.14.-
   5,7,24(28)-ergostatrienol + NADPH + oxygen -> NADP(+) + ergosta-5,7,22,24(28)-tetraen-3beta-ol  (cytoplasm)

24. Delta(24(24(1)))-sterol reductase, EC 1.3.1.71
   NADPH + ergosta-5,7,22,24(28)-tetraen-3beta-ol -> NADP(+) + ergosterol  (cytoplasm)

25. Sterol O-acyltransferase 1, EC 2.3.1.26
   acyl CoAs + ergosterol -> coenzyme A + ergosterol-ester  (cytoplasm)

26. Sterol esterase 1
   ergosterol-ester -> acyl acids + ergosterol  (cytoplasm)

27. Sterol O-acyltransferase 2, EC 2.3.1.26
   acyl CoAs + ergosterol -> coenzyme A + ergosterol ester  (cytoplasm)

28. Sterol esterase 2, EC 3.1.1.13
   ergosterol ester -> acyl acids + ergosterol  (cytoplasm)

29. Isopentenyl-diphosphate Delta-isomerase, EC 5.3.3.2
   isopentenyl diphosphate <-> dimethylallyl diphosphate  (cytoplasm)

30. Mevalonate kinase, EC 2.7.1.36
   (R)-mevalonate + CTP -> (R)-5-phosphomevalonate + CDP  (cytoplasm)

31. Mevalonate kinase, EC 2.7.1.36
   (R)-mevalonate + GTP -> (R)-5-phosphomevalonate + GDP  (cytoplasm)

32. Mevalonate kinase, EC 2.7.1.36
   (R)-mevalonate + UTP -> (R)-5-phosphomevalonate + UDP  (cytoplasm)

Subsystem: Sterol biosynthesis